Riboflavin biosynthesis in Bordetella genomosp. 9

Class: Cofactor biosynthesis. Proteins placed by automatic annotation (unreviewed entries).

Sub-pathway: 2-hydroxy-3-oxobutyl phosphate from D-ribulose 5-phosphate
Step 1 of 1: 3,4-dihydroxy-2-butanone-4-phosphate synthase (EC 4.1.99.12). Genes: ribB (CAL13_00130, A0A1W6YV87), ribB (CAL13_02665, A0A1W6YW58), ribB (CAL26_27490, A0A261R8R0), ribB (CAL26_02260, A0A261RM93)
  D-ribulose 5-phosphate = (2S)-2-hydroxy-3-oxobutyl phosphate + formate + H(+) [RHEA:18457]

Sub-pathway: 5-amino-6-(D-ribitylamino)uracil from GTP
Step 2 of 4: diaminohydroxyphosphoribosylaminopyrimidine deaminase (EC 3.5.4.26); 5-amino-6-(5-phosphoribosylamino)uracil reductase (EC 1.1.1.193). Genes: CAL13_18160 (A0A1W6Z492)
  2,5-diamino-6-hydroxy-4-(5-phosphoribosylamino)-pyrimidine + H2O + H(+) = 5-amino-6-(5-phospho-D-ribosylamino)uracil + NH4(+) [RHEA:21868]
  5-amino-6-(5-phospho-D-ribitylamino)uracil + NADP(+) = 5-amino-6-(5-phospho-D-ribosylamino)uracil + NADPH + H(+) [RHEA:17845]

Sub-pathway: riboflavin from 2-hydroxy-3-oxobutyl phosphate and 5-amino-6-(D-ribitylamino)uracil
Step 1 of 2: 6,7-dimethyl-8-ribityllumazine synthase (EC 2.5.1.78). Genes: ribH (CAL13_02670, A0A1W6YWF4), ribH (CAL26_02265, A0A261RME7)
  (2S)-2-hydroxy-3-oxobutyl phosphate + 5-amino-6-(D-ribitylamino)uracil = 6,7-dimethyl-8-(1-D-ribityl)lumazine + phosphate + 2 H2O + H(+) [RHEA:26152]

Not placed at a step:
Other members. Genes: CAL26_23900 (A0A261R694)
